One subsystem of AGORA2 Bacteroides stercoris ERR2230124, a genome-scale metabolic model of Bacteroides stercoris ERR2230124, version 2.01: 4 reactions and 7 genes.

- H+ + Oxaloacetate → CO2 + Pyruvate in the cytosol. Oxaloacetate Decarboxylase (EC 1.1.1.38, 1.1.1.40, 4.1.1.-, 4.1.1.3), encoded by ERR2230124.contigs.RAST.CDS.1511 or (ERR2230124.contigs.RAST.CDS.1510 or ERR2230124.contigs.RAST.CDS.1636) or ERR2230124.contigs.RAST.CDS.1509.
- ATP + D-glycerate → 3-Phospho-D-glycerate + ADP + H+ in the cytosol. ATP:(R)-Glycerate 3-Phosphotransferase Ec:2.7.1.31, encoded by ERR2230124.contigs.RAST.CDS.2296 or ERR2230124.contigs.RAST.CDS.1601.
- Isocitrate + NADP+ ⇌ oxalatosuccinate(3-) + H+ + NADPH in the cytosol. Isocitrate:NADP+ Oxidoreductase (Decarboxylating) Ec:1.1.1.42, encoded by ERR2230124.contigs.RAST.CDS.3247.
- oxalatosuccinate(3-) + H+ → 2-Oxoglutarate + CO2 in the cytosol. Oxalosuccinate:NADP+ Oxidoreductase (Decarboxylating) Ec:1.1.1.42, encoded by ERR2230124.contigs.RAST.CDS.3247.

Subsystem: Unassigned